# External stimuli response > pathogen > effector-triggered immunity (ETI) network > TNL-mediated effector-triggered immunity > regulatory protein (ADR)

Organism: Olea europaea
Source: MapMan bin assignment (PLAZA 5.0)

Genes assigned to this bin (2):
- Oeu009568.1
- Oeu033639.1

Identifier: 26.9.2.1.2
Parent bin: External stimuli response > pathogen > effector-triggered immunity (ETI) network > TNL-mediated effector-triggered immunity
